# Purine metabolism - Anser cygnoides (swan goose)
KEGG pathway acyg00230
Organism: Anser cygnoides (swan goose) (Eukaryotes > Animals > Birds > Anseriformes)
Derived from the reference map by orthology, which does not show that the pathway is active here.
Class: Metabolism > Nucleotide metabolism

De novo purine biosynthesis, PRPP + glutamine => IMP (module M00048, complete in this genome):
(1) 5-Phospho-alpha-D-ribose 1-diphosphate + L-Glutamine => 5-Phosphoribosylamine. 5-Phosphoribosylamine + Diphosphate + L-Glutamate <=> L-Glutamine + 5-Phospho-alpha-D-ribose 1-diphosphate + H2O (R01072, EC 2.4.2.14). Catalysed by amidophosphoribosyltransferase: PPAT (106030802).
(2) 5-Phosphoribosylamine => 5'-Phosphoribosylglycinamide. ATP + 5-Phosphoribosylamine + Glycine <=> ADP + Orthophosphate + 5'-Phosphoribosylglycinamide (R04144, EC 6.3.4.13). Catalysed by phosphoribosylamine--glycine ligase / phosphoribosylglycinamide formyltransferase / phosphoribosylformylglycinamidine cyclo-ligase: GART (106043414), 106043431.
(3) 5'-Phosphoribosylglycinamide => 5'-Phosphoribosyl-N-formylglycinamide. 10-Formyltetrahydrofolate + 5'-Phosphoribosylglycinamide <=> Tetrahydrofolate + 5'-Phosphoribosyl-N-formylglycinamide (R04325, EC 2.1.2.2). Catalysed by phosphoribosylamine--glycine ligase / phosphoribosylglycinamide formyltransferase / phosphoribosylformylglycinamidine cyclo-ligase: GART, 106043431.
(4) 5'-Phosphoribosyl-N-formylglycinamide => 2-(Formamido)-N1-(5'-phosphoribosyl)acetamidine. ATP + 5'-Phosphoribosyl-N-formylglycinamide + L-Glutamine + H2O <=> ADP + Orthophosphate + 2-(Formamido)-N1-(5'-phosphoribosyl)acetamidine + L-Glutamate (R04463, EC 6.3.5.3). Catalysed by phosphoribosylformylglycinamidine synthase: 125181727.
(5) 2-(Formamido)-N1-(5'-phosphoribosyl)acetamidine => Aminoimidazole ribotide. ATP + 2-(Formamido)-N1-(5'-phosphoribosyl)acetamidine <=> ADP + Orthophosphate + Aminoimidazole ribotide (R04208, EC 6.3.3.1). Catalysed by phosphoribosylamine--glycine ligase / phosphoribosylglycinamide formyltransferase / phosphoribosylformylglycinamidine cyclo-ligase: GART, 106043431.
(6) Aminoimidazole ribotide => 5-Carboxyamino-1-(5-phospho-D-ribosyl)imidazole. Reaction R07404. No gene is listed for this step.
(7) 5-Carboxyamino-1-(5-phospho-D-ribosyl)imidazole <=> 1-(5-Phospho-D-ribosyl)-5-amino-4-imidazolecarboxylate. Reaction R07405. No gene is listed for this step.
* Alternative to steps 6-7: Aminoimidazole ribotide <=> 1-(5-Phospho-D-ribosyl)-5-amino-4-imidazolecarboxylate. 1-(5-Phospho-D-ribosyl)-5-amino-4-imidazolecarboxylate <=> Aminoimidazole ribotide + CO2 (R04209, EC 4.1.1.21). Catalysed by phosphoribosylaminoimidazole carboxylase / phosphoribosylaminoimidazole-succinocarboxamide synthase: PAICS (106048610).
(8) 1-(5-Phospho-D-ribosyl)-5-amino-4-imidazolecarboxylate <=> 1-(5'-Phosphoribosyl)-5-amino-4-(N-succinocarboxamide)-imidazole. ATP + 1-(5-Phospho-D-ribosyl)-5-amino-4-imidazolecarboxylate + L-Aspartate <=> ADP + Orthophosphate + 1-(5'-Phosphoribosyl)-5-amino-4-(N-succinocarboxamide)-imidazole (R04591, EC 6.3.2.6). Catalysed by phosphoribosylaminoimidazole carboxylase / phosphoribosylaminoimidazole-succinocarboxamide synthase: PAICS.
(9) 1-(5'-Phosphoribosyl)-5-amino-4-(N-succinocarboxamide)-imidazole <=> 1-(5'-Phosphoribosyl)-5-amino-4-imidazolecarboxamide. 1-(5'-Phosphoribosyl)-5-amino-4-(N-succinocarboxamide)-imidazole <=> Fumarate + 1-(5'-Phosphoribosyl)-5-amino-4-imidazolecarboxamide (R04559, EC 4.3.2.2). Catalysed by adenylosuccinate lyase: ADSL (106035926).
(10) 1-(5'-Phosphoribosyl)-5-amino-4-imidazolecarboxamide => 1-(5'-Phosphoribosyl)-5-formamido-4-imidazolecarboxamide. 10-Formyltetrahydrofolate + 1-(5'-Phosphoribosyl)-5-amino-4-imidazolecarboxamide <=> Tetrahydrofolate + 1-(5'-Phosphoribosyl)-5-formamido-4-imidazolecarboxamide (R04560, EC 2.1.2.3). Catalysed by phosphoribosylaminoimidazolecarboxamide formyltransferase / IMP cyclohydrolase: ATIC (106034458).
(11) 1-(5'-Phosphoribosyl)-5-formamido-4-imidazolecarboxamide <=> IMP. IMP + H2O <=> 1-(5'-Phosphoribosyl)-5-formamido-4-imidazolecarboxamide (R01127, EC 3.5.4.10). Catalysed by phosphoribosylaminoimidazolecarboxamide formyltransferase / IMP cyclohydrolase: ATIC.

Adenine ribonucleotide degradation, AMP => Urate (module M00958, complete in this genome):
(1) AMP => IMP. AMP + H2O <=> IMP + Ammonia (R00181, EC 3.5.4.6). Catalysed by AMP deaminase: AMPD3 (106040890), AMPD2 (106049764), AMPD1 (106041321).
(2) IMP => Inosine. IMP + H2O <=> Inosine + Orthophosphate (R01126, EC 3.1.3.5). Catalysed by 5'-nucleotidase: NT5C1B (106030817), 106042626, NT5C2 (106031839), NT5C1A (106037881), NT5M (106032183), 106049713; 5'-nucleotidase: NT5E (106035383).
(3) From the substrate of step 1: AMP => Adenosine. AMP + H2O <=> Adenosine + Orthophosphate (R00183, EC 3.1.3.5). Catalysed by 5'-nucleotidase: NT5C1B, 106042626, NT5C2, NT5C1A, NT5M, 106049713; 5'-nucleotidase: NT5E.
(4) Adenosine => Inosine. Adenosine + H2O <=> Inosine + Ammonia (R01560, EC 3.5.4.4). Catalysed by adenosine deaminase: ADA (106040574); purine-nucleoside/S-methyl-5'-thioadenosine phosphorylase / adenosine deaminase: LACC1 (106035090); adenosine deaminase CECR1: ADA2 (106030929).
(5) Inosine <=> Hypoxanthine. Inosine + Orthophosphate <=> Hypoxanthine + alpha-D-Ribose 1-phosphate (R01863, EC 2.4.2.1). Catalysed by purine-nucleoside phosphorylase: PNP (106033124); purine-nucleoside/S-methyl-5'-thioadenosine phosphorylase / adenosine deaminase: LACC1.
(6) Hypoxanthine => Xanthine. Hypoxanthine + NAD+ + H2O <=> Xanthine + NADH + H+ (R01768, EC 1.17.1.4). Catalysed by xanthine dehydrogenase/oxidase: XDH (106031596). Alternatively: Hypoxanthine + Oxygen + H2O <=> Xanthine + Hydrogen peroxide (R01769, EC 1.17.3.2). Catalysed by xanthine dehydrogenase/oxidase: XDH.
(7) Xanthine => Urate. Xanthine + NAD+ + H2O <=> Urate + NADH + H+ (R02103, EC 1.17.1.4). Catalysed by xanthine dehydrogenase/oxidase: XDH. Alternatively: Xanthine + H2O + Oxygen <=> Urate + Hydrogen peroxide (R02107, EC 1.17.3.2). Catalysed by xanthine dehydrogenase/oxidase: XDH.

Adenine ribonucleotide biosynthesis, IMP => ADP,ATP (module M00049, complete in this genome):
(1) IMP => N6-(1,2-Dicarboxyethyl)-AMP. GTP + IMP + L-Aspartate <=> GDP + Orthophosphate + N6-(1,2-Dicarboxyethyl)-AMP (R01135, EC 6.3.4.4). Catalysed by adenylosuccinate synthase: ADSS2 (106049555), ADSS1 (106037182).
(2) N6-(1,2-Dicarboxyethyl)-AMP => AMP. N6-(1,2-Dicarboxyethyl)-AMP <=> Fumarate + AMP (R01083, EC 4.3.2.2). Catalysed by adenylosuccinate lyase: ADSL.
(3) AMP <=> ADP. ATP + AMP <=> 2 ADP (R00127, EC 2.7.4.3). Catalysed by adenylate kinase: AK4 (106043622), AK5 (106034021), AK2 (106038035), AK7 (106036231), AK8 (106044101), AK1 (106047279); adenylate kinase: AK6 (106042724); adenylate/nucleoside-diphosphate kinase: AK9 (106032595). Alternatively: Nucleoside triphosphate + AMP <=> NDP + ADP (R00333, EC 2.7.4.10). Catalysed by nucleoside-triphosphate--adenylate kinase: AK3 (106046388).
(4) ADP <=> ATP. ATP + NDP <=> ADP + Nucleoside triphosphate (R00331, EC 2.7.4.6). Catalysed by nucleoside-diphosphate kinase: NME3 (106033572), NME7 (106038233), 106034732, 106034733, NME6 (106048162), NME4 (125182346); adenylate/nucleoside-diphosphate kinase: AK9.

Guanine ribonucleotide biosynthesis, IMP => GDP,GTP (module M00050, complete in this genome):
(1) IMP => Xanthosine 5'-phosphate. IMP + NAD+ + H2O <=> Xanthosine 5'-phosphate + NADH + H+ (R01130, EC 1.1.1.205). Catalysed by IMP dehydrogenase: IMPDH2 (106035431).
(2) Xanthosine 5'-phosphate => GMP. ATP + Xanthosine 5'-phosphate + Ammonia <=> AMP + Diphosphate + GMP (R01230, EC 6.3.5.2). Catalysed by GMP synthase (glutamine-hydrolysing): GMPS (106043513). Alternatively: ATP + Xanthosine 5'-phosphate + L-Glutamine + H2O <=> AMP + Diphosphate + GMP + L-Glutamate (R01231, EC 6.3.5.2). Catalysed by GMP synthase (glutamine-hydrolysing): GMPS.
(3) GMP <=> GDP. ATP + GMP <=> ADP + GDP (R00332, EC 2.7.4.8). Catalysed by guanylate kinase: GUK1 (106036856).
(4) GDP <=> GTP. ATP + GDP <=> ADP + GTP (R00330, EC 2.7.4.6). Catalysed by nucleoside-diphosphate kinase: NME3, NME7, 106034732, 106034733, NME6, NME4; adenylate/nucleoside-diphosphate kinase: AK9.

Guanine ribonucleotide degradation, GMP => Urate (module M00959, complete in this genome):
(1) GMP => Guanosine. GMP + H2O <=> Guanosine + Orthophosphate (R01227, EC 3.1.3.5). Catalysed by 5'-nucleotidase: NT5C1B, 106042626, NT5C2, NT5C1A, NT5M, 106049713; 5'-nucleotidase: NT5E.
(2) Guanosine <=> Guanine. Guanosine + Orthophosphate <=> Guanine + alpha-D-Ribose 1-phosphate (R02147, EC 2.4.2.1). Catalysed by purine-nucleoside phosphorylase: PNP; purine-nucleoside/S-methyl-5'-thioadenosine phosphorylase / adenosine deaminase: LACC1.
(3) Guanine => Xanthine. Guanine + H2O <=> Xanthine + Ammonia (R01676, EC 3.5.4.3). Catalysed by guanine deaminase: GDA (106044473).
(4) Xanthine => Urate. Reaction R02103 (XDH), as in step 7 of module M00958. Alternatively: Reaction R02107 (XDH), as in step 7 of module M00958.

Deoxyribonucleotide biosynthesis, ADP/GDP/CDP/UDP => dATP/dGTP/dCTP/dUTP (module M00053, complete in this genome):
(1) ADP => dADP. dADP + Thioredoxin disulfide + H2O <=> Thioredoxin + ADP (R02017, EC 1.17.4.1). Catalysed by ribonucleoside-diphosphate reductase subunit M1: RRM1 (106048561); ribonucleoside-diphosphate reductase subunit M2: RRM2B (106035272), RRM2 (106030813).
(2) dADP <=> dATP. ATP + dADP <=> ADP + dATP (R01137, EC 2.7.4.6). Catalysed by nucleoside-diphosphate kinase: NME3, NME7, 106034732, 106034733, NME6, NME4; adenylate/nucleoside-diphosphate kinase: AK9.
(3) New starting compound: GDP => dGDP. dGDP + Thioredoxin disulfide + H2O <=> GDP + Thioredoxin (R02019, EC 1.17.4.1). Catalysed by ribonucleoside-diphosphate reductase subunit M1: RRM1; ribonucleoside-diphosphate reductase subunit M2: RRM2B, RRM2.
(4) dGDP <=> dGTP. ATP + dGDP <=> ADP + dGTP (R01857, EC 2.7.4.6). Catalysed by nucleoside-diphosphate kinase: NME3, NME7, 106034732, 106034733, NME6, NME4; adenylate/nucleoside-diphosphate kinase: AK9.
(5) New starting compound: CDP => dCDP. dCDP + Thioredoxin disulfide + H2O <=> Thioredoxin + CDP (R02024, EC 1.17.4.1). Catalysed by ribonucleoside-diphosphate reductase subunit M1: RRM1; ribonucleoside-diphosphate reductase subunit M2: RRM2B, RRM2.
(6) dCDP => dCTP. ATP + dCDP <=> ADP + dCTP (R02326, EC 2.7.4.6). Catalysed by nucleoside-diphosphate kinase: NME3, NME7, 106034732, 106034733, NME6, NME4; adenylate/nucleoside-diphosphate kinase: AK9.
(7) New starting compound: UDP => dUDP. dUDP + Thioredoxin disulfide + H2O <=> Thioredoxin + UDP (R02018, EC 1.17.4.1). Catalysed by ribonucleoside-diphosphate reductase subunit M1: RRM1; ribonucleoside-diphosphate reductase subunit M2: RRM2B, RRM2.
(8) dUDP => dUTP. ATP + dUDP <=> ADP + dUTP (R02331, EC 2.7.4.6). Catalysed by nucleoside-diphosphate kinase: NME3, NME7, 106034732, 106034733, NME6, NME4; adenylate/nucleoside-diphosphate kinase: AK9.

Further reactions:
* Urate => 5-Hydroxyisourate. Urate + Oxygen + H2O <=> 5-Hydroxyisourate + Hydrogen peroxide (R02106, EC 1.7.3.3). Catalysed by urate oxidase: 106033995.
* 5-Hydroxyisourate => 5-Hydroxy-2-oxo-4-ureido-2,5-dihydro-1H-imidazole-5-carboxylate. 5-Hydroxyisourate + H2O <=> 5-Hydroxy-2-oxo-4-ureido-2,5-dihydro-1H-imidazole-5-carboxylate (R06601, EC 3.5.2.17). Catalysed by 5-hydroxyisourate hydrolase: 106046591.
* D-Ribose 5-phosphate => 5-Phospho-alpha-D-ribose 1-diphosphate. ATP + D-Ribose 5-phosphate <=> AMP + 5-Phospho-alpha-D-ribose 1-diphosphate (R01049, EC 2.7.6.1). Catalysed by ribose-phosphate pyrophosphokinase: PRPS1 (106037754), PRPS2 (106042541).
* 1-(5'-Phosphoribosyl)-5-amino-4-imidazolecarboxamide <=> 5-Amino-4-imidazolecarboxyamide. 1-(5'-Phosphoribosyl)-5-amino-4-imidazolecarboxamide + Diphosphate <=> 5-Amino-4-imidazolecarboxyamide + 5-Phospho-alpha-D-ribose 1-diphosphate (R04378, EC 2.4.2.7). Catalysed by adenine phosphoribosyltransferase: APRT (106046508).
* Hypoxanthine => IMP. IMP + Diphosphate <=> Hypoxanthine + 5-Phospho-alpha-D-ribose 1-diphosphate (R01132, EC 2.4.2.8). Catalysed by hypoxanthine phosphoribosyltransferase: 106033262, HPRT1 (106037444).
* Adenine <=> Deoxyadenosine. Deoxyadenosine + Orthophosphate <=> Adenine + 2-Deoxy-D-ribose 1-phosphate (R02557, EC 2.4.2.1). Catalysed by purine-nucleoside phosphorylase: PNP.
* Deoxyadenosine => dAMP. ATP + Deoxyadenosine <=> ADP + dAMP (R02089, EC 2.7.1.76). Catalysed by deoxycitidine/deoxyadenosine/deoxyguanosine kinase: 106032673, DCK (106043942).
* dAMP <=> dADP. ATP + dAMP <=> ADP + dADP (R01547, EC 2.7.4.3). Catalysed by adenylate kinase: AK4, AK5, AK2, AK7, AK8, AK1; adenylate kinase: AK6; adenylate/nucleoside-diphosphate kinase: AK9.
* dAMP <=> Deoxyadenosine. dAMP + H2O <=> Deoxyadenosine + Orthophosphate (R02088, EC 3.1.3.5, 3.1.3.89). Catalysed by 5'-nucleotidase: NT5C1B, 106042626, NT5C2, NT5C1A, NT5M, 106049713; 5'-deoxynucleotidase: HDDC2 (106032410); 5'-nucleotidase: NT5E.
* Deoxyadenosine => Deoxyinosine. Deoxyadenosine + H2O <=> Deoxyinosine + Ammonia (R02556, EC 3.5.4.4). Catalysed by adenosine deaminase: ADA; adenosine deaminase CECR1: ADA2.
* Deoxyinosine <=> Hypoxanthine. Deoxyinosine + Orthophosphate <=> Hypoxanthine + 2-Deoxy-D-ribose 1-phosphate (R02748, EC 2.4.2.1). Catalysed by purine-nucleoside phosphorylase: PNP.
* Adenine => 8-Hydroxyadenine. Adenine + NAD+ + H2O <=> 8-Hydroxyadenine + NADH + H+ (R12987, EC 1.17.1.4). Catalysed by xanthine dehydrogenase/oxidase: XDH.
* 8-Hydroxyadenine => 2,8-Dihydroxyadenine. 8-Hydroxyadenine + NAD+ + H2O <=> 2,8-Dihydroxyadenine + NADH + H+ (R12988, EC 1.17.1.4). Catalysed by xanthine dehydrogenase/oxidase: XDH.
* 8-Hydroxyadenine => 2,8-Dihydroxyadenine. 8-Hydroxyadenine + H2O + Oxygen <=> 2,8-Dihydroxyadenine + Hydrogen peroxide (R12990, EC 1.17.3.2). Catalysed by xanthine dehydrogenase/oxidase: XDH.
* Adenine => 8-Hydroxyadenine. Adenine + H2O + Oxygen <=> 8-Hydroxyadenine + Hydrogen peroxide (R12989, EC 1.17.3.2). Catalysed by xanthine dehydrogenase/oxidase: XDH.
* AMP <=> Adenine. AMP + Diphosphate <=> Adenine + 5-Phospho-alpha-D-ribose 1-diphosphate (R00190, EC 2.4.2.7). Catalysed by adenine phosphoribosyltransferase: APRT.
* Adenosine <=> AMP. ATP + Adenosine <=> ADP + AMP (R00185, EC 2.7.1.20). Catalysed by adenosine kinase: ADK (106033065).
* Adenosine <=> Adenine. Adenosine + Orthophosphate <=> Adenine + alpha-D-Ribose 1-phosphate (R01561, EC 2.4.2.1). Catalysed by purine-nucleoside phosphorylase: PNP; purine-nucleoside/S-methyl-5'-thioadenosine phosphorylase / adenosine deaminase: LACC1.
* Xanthine => Xanthosine 5'-phosphate. Xanthosine 5'-phosphate + Diphosphate <=> Xanthine + 5-Phospho-alpha-D-ribose 1-diphosphate (R02142, EC 2.4.2.8). Catalysed by hypoxanthine phosphoribosyltransferase: 106033262, HPRT1.
* Xanthosine 5'-phosphate => Xanthosine. Xanthosine 5'-phosphate + H2O <=> Xanthosine + Orthophosphate (R02719, EC 3.1.3.5). Catalysed by 5'-nucleotidase: NT5C1B, 106042626, NT5C2, NT5C1A, NT5M, 106049713; 5'-nucleotidase: NT5E.
* Xanthosine <=> Xanthine. Xanthosine + Orthophosphate <=> Xanthine + alpha-D-Ribose 1-phosphate (R02297, EC 2.4.2.1). Catalysed by purine-nucleoside phosphorylase: PNP.
* ADP => AMP. ADP + H2O <=> AMP + Orthophosphate (R00122, EC 3.6.1.5). Catalysed by apyrase: 106037034, ENTPD3 (106046665), ENTPD8 (106037126), 106037128, ENTPD1 (106037395).
* P1,P4-Bis(5'-adenosyl)tetraphosphate => ATP. P1,P4-Bis(5'-adenosyl)tetraphosphate + H2O <=> ATP + AMP (R00184, EC 3.6.1.17). Catalysed by bis(5'-nucleosidyl)-tetraphosphatase: NUDT2 (106045165), 125181766.
* ATP => ADP. ATP + H2O <=> ADP + Orthophosphate (R00086, EC 3.6.1.15, 3.6.1.5, 3.6.1.-). Catalysed by adenosinetriphosphatase: ENTPD2 (106037087); apyrase: 106037034, ENTPD3, ENTPD8, 106037128, ENTPD1; nucleoside-triphosphatase: NTPCR (106048051).
* ATP => AMP. ATP + H2O <=> AMP + Diphosphate (R00087, EC 3.6.1.9). Catalysed by ectonucleotide pyrophosphatase/phosphodiesterase family member 1/3: ENPP3 (106032498), ENPP1 (106032499).
* ATP => 3',5'-Cyclic AMP. ATP <=> 3',5'-Cyclic AMP + Diphosphate (R00089, EC 4.6.1.1). Catalysed by adenylate cyclase 1: ADCY1 (106046455); adenylate cyclase 2: ADCY2 (106036531); adenylate cyclase 3: ADCY3 (106038094); adenylate cyclase 5: ADCY5 (106029894); adenylate cyclase 7: ADCY7 (106039584); adenylate cyclase 8: ADCY8 (106046364); adenylate cyclase 9: ADCY9 (106033354); adenylate cyclase 10: ADCY10 (125181573).
* 3',5'-Cyclic AMP => AMP. 3',5'-Cyclic AMP + H2O <=> AMP (R00191, EC 3.1.4.17, 3.1.4.53). Catalysed by cAMP-specific phosphodiesterase 4: PDE4C (106029621), PDE4B (106043574), PDE4D (106035620); cGMP-inhibited 3',5'-cyclic phosphodiesterase B: PDE3B (106040925); dual 3',5'-cyclic-AMP and -GMP phosphodiesterase 11: PDE11A (106030031); calcium/calmodulin-dependent 3',5'-cyclic nucleotide phosphodiesterase: PDE1A (106030054), PDE1C (106045499); high affinity cAMP-specific 3',5'-cyclic phosphodiesterase 7: PDE7B (106032509), PDE7A (106039047); high affinity cAMP-specific and IBMX-insensitive 3',5'-cyclic phosphodiesterase 8: PDE8B (106042118), PDE8A (106043357); cAMP and cAMP-inhibited cGMP 3',5'-cyclic phosphodiesterase 10: PDE10A (106039510); cGMP-inhibited 3',5'-cyclic phosphodiesterase A: PDE3A (106030879).
* GMP => IMP. IMP + Ammonia + NADP+ <=> GMP + NADPH + H+ (R01134, EC 1.7.1.7). Catalysed by GMP reductase: GMPR (106041705).
* Guanine => GMP. GMP + Diphosphate <=> Guanine + 5-Phospho-alpha-D-ribose 1-diphosphate (R01229, EC 2.4.2.8). Catalysed by hypoxanthine phosphoribosyltransferase: 106033262, HPRT1.
* GDP => GMP. GDP + H2O <=> GMP + Orthophosphate (R00328, EC 3.6.1.5, 3.6.1.6). Catalysed by apyrase: 106037034, ENTPD3, ENTPD8, 106037128, ENTPD1; ectonucleoside triphosphate diphosphohydrolase 5/6: ENTPD5 (106038827), ENTPD6 (106044765); soluble calcium-activated nucleotidase 1: CANT1 (106046784); ectonucleoside triphosphate diphosphohydrolase 4: ENTPD4 (106049706).
* dGTP => dGMP. dGTP + H2O <=> dGMP + Diphosphate (R01855, EC 3.6.1.-). Catalysed by XTP/dITP diphosphohydrolase: ITPA (106041552).
* dGMP <=> Deoxyguanosine. dGMP + H2O <=> Deoxyguanosine + Orthophosphate (R01968, EC 3.1.3.5, 3.1.3.89). Catalysed by 5'-nucleotidase: NT5C1B, 106042626, NT5C2, NT5C1A, NT5M, 106049713; 5'-deoxynucleotidase: HDDC2; 5'-nucleotidase: NT5E.
* Deoxyguanosine <=> dGMP. ATP + Deoxyguanosine <=> ADP + dGMP (R01967, EC 2.7.1.113). Catalysed by deoxycitidine/deoxyadenosine/deoxyguanosine kinase: 106032673, DCK; deoxyguanosine kinase: DGUOK (106047633).
* dGMP <=> dGDP. ATP + dGMP <=> ADP + dGDP (R02090, EC 2.7.4.8). Catalysed by guanylate kinase: GUK1.
* N6-Succino-2-amino-2'-deoxyadenylate => dZMP. N6-Succino-2-amino-2'-deoxyadenylate <=> dZMP + Fumarate (R12851, EC 4.3.2.2). Catalysed by adenylosuccinate lyase: ADSL.
* dZMP => dZDP. dZMP + ATP <=> dZDP + ADP (R12852, EC 2.7.4.8). Catalysed by guanylate kinase: GUK1.
* dZDP => dZTP. dZDP + ATP <=> dZTP + ADP (R12853, EC 2.7.4.6). Catalysed by nucleoside-diphosphate kinase: NME3, NME7, 106034732, 106034733, NME6, NME4.
* Deoxyguanosine <=> Guanine. Deoxyguanosine + Orthophosphate <=> Guanine + 2-Deoxy-D-ribose 1-phosphate (R01969, EC 2.4.2.1). Catalysed by purine-nucleoside phosphorylase: PNP.
* GTP => GDP. GTP + H2O <=> GDP + Orthophosphate (R00335, EC 3.6.1.5). Catalysed by apyrase: 106037034, ENTPD3, ENTPD8, 106037128, ENTPD1.
* GTP => GMP. GTP + H2O <=> GMP + Diphosphate (R00426, EC 3.6.1.9). Catalysed by ectonucleotide pyrophosphatase/phosphodiesterase family member 1/3: ENPP3, ENPP1.
* Guanosine 3'-diphosphate 5'-triphosphate <=> Guanosine 3',5'-bis(diphosphate). Guanosine 3'-diphosphate 5'-triphosphate + H2O <=> Guanosine 3',5'-bis(diphosphate) + Orthophosphate (R03409, EC 3.6.1.11). Catalysed by exopolyphosphatase: PRUNE1 (106049267).
* GTP => 3',5'-Cyclic GMP. GTP <=> 3',5'-Cyclic GMP + Diphosphate (R00434, EC 4.6.1.1, 4.6.1.2). Catalysed by adenylate cyclase 1: ADCY1; adenylate cyclase 2: ADCY2; adenylate cyclase 3: ADCY3; adenylate cyclase 5: ADCY5; adenylate cyclase 7: ADCY7; adenylate cyclase 8: ADCY8; adenylate cyclase 9: ADCY9; adenylate cyclase 10: ADCY10; guanylate cyclase soluble subunit alpha: GUCY1A1 (106032273), GUCY1A2 (106047549); guanylate cyclase soluble subunit beta: GUCY1B1 (106032278), 106036260; heat-stable enterotoxin receptor: GUCY2C (106046052); guanylate cyclase 2D/E: GUCY2D (106029423); guanylate cyclase 2F: GUCY2F (106042382); atrial natriuretic peptide receptor 1: NPR1 (106049109); atrial natriuretic peptide receptor 2: NPR2 (106036311), 106043048.
* 3',5'-Cyclic GMP => GMP. 3',5'-Cyclic GMP + H2O <=> GMP (R01234, EC 3.1.4.17, 3.1.4.35). Catalysed by cGMP-inhibited 3',5'-cyclic phosphodiesterase B: PDE3B; dual 3',5'-cyclic-AMP and -GMP phosphodiesterase 11: PDE11A; calcium/calmodulin-dependent 3',5'-cyclic nucleotide phosphodiesterase: PDE1A, PDE1C; rod cGMP-specific 3',5'-cyclic phosphodiesterase subunit beta: PDE6B (106040414); cone cGMP-specific 3',5'-cyclic phosphodiesterase subunit alpha': PDE6C (106042483); retinal rod rhodopsin-sensitive cGMP 3',5'-cyclic phosphodiesterase subunit delta: PDE6D (106044804); retinal rod rhodopsin-sensitive cGMP 3',5'-cyclic phosphodiesterase subunit gamma: PDE6G (106049409); retinal cone rhodopsin-sensitive cGMP 3',5'-cyclic phosphodiesterase subunit gamma: PDE6H (106045732); high affinity cGMP-specific 3',5'-cyclic phosphodiesterase 9: PDE9A (106036126); cGMP-specific 3',5'-cyclic phosphodiesterase: PDE5A (106038653); cAMP and cAMP-inhibited cGMP 3',5'-cyclic phosphodiesterase 10: PDE10A; cGMP-inhibited 3',5'-cyclic phosphodiesterase A: PDE3A.
* GTP => P1,P4-Bis(5'-guanosyl) tetraphosphate. P1,P4-Bis(5'-guanosyl) tetraphosphate + H2O <=> GTP + GMP (R01232, EC 3.6.1.17). Catalysed by bis(5'-nucleosidyl)-tetraphosphatase: NUDT2, 125181766.
* P1,P3-Bis(5'-adenosyl) triphosphate => ADP. P1,P3-Bis(5'-adenosyl) triphosphate + H2O <=> ADP + AMP (R00187, EC 3.6.1.29). Catalysed by bis(5'-adenosyl)-triphosphatase: FHIT (106035488); ectonucleotide pyrophosphatase/phosphodiesterase family member 4: ENPP4 (106038201).
* ITP => IDP. ITP + H2O <=> IDP + Orthophosphate (R00719, EC 3.6.1.5). Catalysed by apyrase: 106037034, ENTPD3, ENTPD8, 106037128, ENTPD1.
* IDP <=> ITP. ATP + IDP <=> ADP + ITP (R00722, EC 2.7.4.6). Catalysed by nucleoside-diphosphate kinase: NME3, NME7, 106034732, 106034733, NME6, NME4; adenylate/nucleoside-diphosphate kinase: AK9.
* ITP => IMP. ITP + H2O <=> IMP + Diphosphate (R00720, EC 3.6.1.66). Catalysed by XTP/dITP diphosphohydrolase: ITPA.
* IDP => IMP. IDP + H2O <=> IMP + Orthophosphate (R00961, EC 3.6.1.5, 3.6.1.6). Catalysed by apyrase: 106037034, ENTPD3, ENTPD8, 106037128, ENTPD1; ectonucleoside triphosphate diphosphohydrolase 5/6: ENTPD5, ENTPD6; soluble calcium-activated nucleotidase 1: CANT1; ectonucleoside triphosphate diphosphohydrolase 4: ENTPD4.
* ADP-ribose => D-Ribose 5-phosphate. ADP-ribose + H2O <=> AMP + D-Ribose 5-phosphate (R01054, EC 3.6.1.13, 3.6.1.53). Catalysed by manganese-dependent ADP-ribose/CDP-alcohol diphosphatase: ADPRM (125184266); ADP-ribose diphosphatase / 8-oxo-dGDP phosphatase / ADP-D-ribose pyrophosphorylase: NUDT5 (106046205); ADP-ribose diphosphatase: NUDT9 (106041864).
* alpha-D-Ribose 1-phosphate <=> D-Ribose 5-phosphate (R01057, EC 5.4.2.2, 5.4.2.7). Catalysed by phosphoglucomutase: PGM1 (106032919); phosphoglucomutase / phosphopentomutase: PGM2 (106039078).
* P1,P4-Bis(5'-xanthosyl) tetraphosphate => XTP. P1,P4-Bis(5'-xanthosyl) tetraphosphate + H2O <=> XTP + Xanthosine 5'-phosphate (R02805, EC 3.6.1.17). Catalysed by bis(5'-nucleosidyl)-tetraphosphatase: NUDT2, 125181766.
* XTP => Xanthosine 5'-phosphate. XTP + H2O <=> Xanthosine 5'-phosphate + Diphosphate (R02720, EC 3.6.1.66). Catalysed by XTP/dITP diphosphohydrolase: ITPA.
* dIDP <=> dITP. ATP + dIDP <=> ADP + dITP (R03530, EC 2.7.4.6). Catalysed by nucleoside-diphosphate kinase: NME3, NME7, 106034732, 106034733, NME6, NME4; adenylate/nucleoside-diphosphate kinase: AK9.
* dITP => 2'-Deoxyinosine 5'-phosphate. dITP + H2O <=> 2'-Deoxyinosine 5'-phosphate + Diphosphate (R03531, EC 3.6.1.66). Catalysed by XTP/dITP diphosphohydrolase: ITPA.
* Sulfate => Adenylyl sulfate. ATP + Sulfate <=> Diphosphate + Adenylyl sulfate (R00529, EC 2.7.7.4). Catalysed by 3'-phosphoadenosine 5'-phosphosulfate synthase: PAPSS2 (106030864), PAPSS1 (106038652).
* Adenylyl sulfate => 3'-Phosphoadenylyl sulfate. ATP + Adenylyl sulfate <=> ADP + 3'-Phosphoadenylyl sulfate (R00509, EC 2.7.1.25). Catalysed by 3'-phosphoadenosine 5'-phosphosulfate synthase: PAPSS2, PAPSS1.

Compounds on the reference map, across all species:
ATP; ADP; CO2; Ammonia; AMP; GDP; Glycine; DNA; GTP; RNA; Glyoxylate; 3'-Phosphoadenylyl sulfate; Adenosine 3',5'-bisphosphate; Sulfate; L-Glutamine; ITP; Urea; IDP; D-Ribose 5-phosphate; 5-Phospho-alpha-D-ribose 1-diphosphate; IMP; dATP; GMP; Adenine; Carbamoyl phosphate; dADP; Oxalate; Adenosine; Adenylyl sulfate; Guanine; Hypoxanthine; dGTP; HCO3-; Inosine; ADP-ribose; Deoxyguanosine; dAMP; dGDP; dGMP; Urate; Xanthine; Guanosine; Allantoate; Deoxyadenosine; 3',5'-Cyclic AMP; (S)-Ureidoglycolate; alpha-D-Ribose 1-phosphate; Xanthosine 5'-phosphate; XTP; Oxalureate; 3',5'-Cyclic GMP; Guanosine 3',5'-bis(diphosphate); P1,P4-Bis(5'-adenosyl)tetraphosphate; P1,P4-Bis(5'-guanosyl) tetraphosphate; dIDP; dITP; 3'-AMP; Oxamate; Xanthosine; (S)-Ureidoglycine; (R)(-)-Allantoin; (S)-Allantoin; 2',3'-Cyclic AMP; N-Formiminoglycine; 5-Phosphoribosylamine; Aminoimidazole ribotide; Adenosine tetraphosphate; Inosine 5'-tetraphosphate; N6-(1,2-Dicarboxyethyl)-AMP; 5'-Phosphoribosylglycinamide; 5-Amino-4-imidazolecarboxyamide; 5'-Phosphoribosyl-N-formylglycinamide; P1,P4-Bis(5'-xanthosyl) tetraphosphate; Guanosine 3'-diphosphate 5'-triphosphate; 2-(Formamido)-N1-(5'-phosphoribosyl)acetamidine; 1-(5'-Phosphoribosyl)-5-amino-4-imidazolecarboxamide; 1-(5'-Phosphoribosyl)-5-formamido-4-imidazolecarboxamide; 1-(5-Phospho-D-ribosyl)-5-amino-4-imidazolecarboxylate; 1-(5'-Phosphoribosyl)-5-amino-4-(N-succinocarboxamide)-imidazole; 5-Aminoimidazole; Deoxyinosine; Urate-3-ribonucleoside; 5-Ureido-4-imidazole carboxylate; 5-Amino-4-imidazole carboxylate; Acetyl adenylate; Guanosine 3'-phosphate; 2',3'-Cyclic GMP; Imidazolone; 2'-Deoxyinosine 5'-phosphate; P1,P3-Bis(5'-adenosyl) triphosphate; 5'-Benzoylphosphoadenosine; 5'-Butyrylphosphoinosine; 5-Hydroxyisourate; 5-Hydroxy-2-oxo-4-ureido-2,5-dihydro-1H-imidazole-5-carboxylate; 5-Carboxyamino-1-(5-phospho-D-ribosyl)imidazole; N6-Succino-2-amino-2'-deoxyadenylate; dZMP; dZDP; dZTP; 8-Hydroxyadenine; 2,8-Dihydroxyadenine

Modules complete in this genome:
* De novo purine biosynthesis, PRPP + glutamine => IMP (M00048)
* Adenine ribonucleotide biosynthesis, IMP => ADP,ATP (M00049)
* Guanine ribonucleotide biosynthesis, IMP => GDP,GTP (M00050)
* Deoxyribonucleotide biosynthesis, ADP/GDP/CDP/UDP => dATP/dGTP/dCTP/dUTP (M00053)
* PRPP biosynthesis, ribose-5P => PRPP (M00005)
* Guanine ribonucleotide degradation, GMP => Urate (M00959)
* Adenine ribonucleotide degradation, AMP => Urate (M00958)

Related pathways:
* Pentose phosphate pathway; Arginine biosynthesis; Alanine, aspartate and glutamate metabolism; Glycine, serine and threonine metabolism; Histidine metabolism; Glyoxylate and dicarboxylate metabolism; Thiamine metabolism; Riboflavin metabolism; Folate biosynthesis
